Pathway: Pyrimidine metabolism - Marixanthomonas sp. SCSIO 43207
KEGG pathway marx00240
Organism: Marixanthomonas sp. SCSIO 43207 (Prokaryotes > Bacteria > Bacteroidota > Marixanthomonas)
Projected from a reference pathway through KEGG orthologs, so not all of it need apply to this organism.
Class: Metabolism > Nucleotide metabolism

Pyrimidine ribonucleotide biosynthesis, UMP => UDP/UTP,CDP/CTP (module M00052, complete in this genome):
1) UMP <=> UDP. ATP + UMP <=> ADP + UDP (R00158, EC 2.7.4.22). Catalysed by uridylate kinase: INR76_02845.
2) UDP <=> UTP. ATP + UDP <=> ADP + UTP (R00156, EC 2.7.4.6). Catalysed by nucleoside-diphosphate kinase: INR76_13615.
3) UTP => CTP. ATP + UTP + Ammonia <=> ADP + Orthophosphate + CTP (R00571, EC 6.3.4.2). Catalysed by CTP synthase: INR76_13530. Alternatively: ATP + UTP + L-Glutamine + H2O <=> ADP + Orthophosphate + CTP + L-Glutamate (R00573, EC 6.3.4.2). Catalysed by CTP synthase: INR76_13530.
4) CTP <=> CDP. ATP + CDP <=> ADP + CTP (R00570, EC 2.7.4.6). Catalysed by nucleoside-diphosphate kinase: INR76_13615.

Deoxyribonucleotide biosynthesis, ADP/GDP/CDP/UDP => dATP/dGTP/dCTP/dUTP (module M00053, complete in this genome):
1) ADP => dADP. dADP + Thioredoxin disulfide + H2O <=> Thioredoxin + ADP (R02017, EC 1.17.4.1). Catalysed by ribonucleoside-diphosphate reductase alpha chain: INR76_09085; ribonucleoside-diphosphate reductase beta chain: INR76_09080.
2) dADP => dATP. ATP + dADP <=> ADP + dATP (R01137, EC 2.7.4.6). Catalysed by nucleoside-diphosphate kinase: INR76_13615.
3) New starting compound: GDP => dGDP. dGDP + Thioredoxin disulfide + H2O <=> GDP + Thioredoxin (R02019, EC 1.17.4.1). Catalysed by ribonucleoside-diphosphate reductase alpha chain: INR76_09085; ribonucleoside-diphosphate reductase beta chain: INR76_09080.
4) dGDP => dGTP. ATP + dGDP <=> ADP + dGTP (R01857, EC 2.7.4.6). Catalysed by nucleoside-diphosphate kinase: INR76_13615.
5) New starting compound: CDP => dCDP. dCDP + Thioredoxin disulfide + H2O <=> Thioredoxin + CDP (R02024, EC 1.17.4.1). Catalysed by ribonucleoside-diphosphate reductase alpha chain: INR76_09085; ribonucleoside-diphosphate reductase beta chain: INR76_09080.
6) dCDP <=> dCTP. ATP + dCDP <=> ADP + dCTP (R02326, EC 2.7.4.6). Catalysed by nucleoside-diphosphate kinase: INR76_13615.
7) New starting compound: UDP => dUDP. dUDP + Thioredoxin disulfide + H2O <=> Thioredoxin + UDP (R02018, EC 1.17.4.1). Catalysed by ribonucleoside-diphosphate reductase alpha chain: INR76_09085; ribonucleoside-diphosphate reductase beta chain: INR76_09080.
8) dUDP <=> dUTP. ATP + dUDP <=> ADP + dUTP (R02331, EC 2.7.4.6). Catalysed by nucleoside-diphosphate kinase: INR76_13615.

De novo pyrimidine biosynthesis, glutamine (+ PRPP) => UMP (module M00051, partly present):
1) L-Glutamine => Carbamoyl phosphate. 2 ATP + L-Glutamine + HCO3- + H2O <=> 2 ADP + Orthophosphate + L-Glutamate + Carbamoyl phosphate (R00575, EC 6.3.5.5). Catalysed by carbamoyl-phosphate synthase large subunit: carB (INR76_09405); carbamoyl-phosphate synthase small subunit: carA (INR76_07325).
2) Carbamoyl phosphate => N-Carbamoyl-L-aspartate. Carbamoyl phosphate + L-Aspartate <=> Orthophosphate + N-Carbamoyl-L-aspartate (R01397, EC 2.1.3.2). Catalysed by aspartate carbamoyltransferase catalytic subunit: INR76_11305.
3) N-Carbamoyl-L-aspartate <=> (S)-Dihydroorotate. (S)-Dihydroorotate + H2O <=> N-Carbamoyl-L-aspartate (R01993, EC 3.5.2.3). Catalysed by dihydroorotase: INR76_05190, INR76_11660.
4) (S)-Dihydroorotate <=> Orotate. (S)-Dihydroorotate + Quinone <=> Orotate + Hydroquinone (R01868, EC 1.3.5.2). Catalysed by dihydroorotate dehydrogenase: INR76_13035.
5) Orotate + 5-Phospho-alpha-D-ribose 1-diphosphate <=> Orotidine 5'-phosphate. Orotidine 5'-phosphate + Diphosphate <=> Orotate + 5-Phospho-alpha-D-ribose 1-diphosphate (R01870, EC 2.4.2.10). Catalysed by orotate phosphoribosyltransferase: INR76_00915.
6) Orotidine 5'-phosphate => UMP. Orotidine 5'-phosphate <=> UMP + CO2 (R00965, EC 4.1.1.23). Catalysed by orotidine-5'-phosphate decarboxylase: pyrF (INR76_00640).

Pyrimidine deoxyribonucleotide biosynthesis, UDP => dTTP (module M00938, partly present):
1) UDP => dUDP. Reaction R02018 (INR76_09085, INR76_09080), as in step 7 of module M00053.
2) dUDP <=> dUTP. Reaction R02331 (INR76_13615), as in step 8 of module M00053.
3) dUTP => dUMP. dUTP + H2O <=> dUMP + Diphosphate (R02100, EC 3.6.1.23). Catalysed by dUTP diphosphatase: dut (INR76_03625).
4) dUMP => dTMP. dUMP + 5,10-Methylenetetrahydrofolate <=> Dihydrofolate + dTMP (R02101, EC 2.1.1.45). Catalysed by thymidylate synthase: INR76_02000.
5) dTMP => dTDP. Reaction R02094. No gene is listed for this step.
6) dTDP <=> dTTP. ATP + dTDP <=> ADP + dTTP (R02093, EC 2.7.4.6). Catalysed by nucleoside-diphosphate kinase: INR76_13615.

Further reactions:
Uracil => UMP. UMP + Diphosphate <=> Uracil + 5-Phospho-alpha-D-ribose 1-diphosphate (R00966, EC 2.4.2.9). Catalysed by pyrimidine operon attenuation protein / uracil phosphoribosyltransferase: pyrR (INR76_11310), INR76_12825.
UMP => Uridine. UMP + H2O <=> Uridine + Orthophosphate (R00963, EC 3.1.3.5). Catalysed by 5'/3'-nucleotidase: surE (INR76_02150).
Uridine => UMP. ATP + Uridine <=> ADP + UMP (R00964, EC 2.7.1.48). Catalysed by uridine kinase: udk (INR76_09035).
Uridine => UMP. UTP + Uridine <=> UDP + UMP (R00967). Catalysed by uridine kinase: udk.
Uridine => UMP. GTP + Uridine <=> GDP + UMP (R00968, EC 2.7.1.48). Catalysed by uridine kinase: udk.
Uridine => UMP. ITP + Uridine <=> IDP + UMP (R00970). Catalysed by uridine kinase: udk.
Uridine <=> Uracil. Uridine + Orthophosphate <=> Uracil + alpha-D-Ribose 1-phosphate (R01876, EC 2.4.2.3). Catalysed by uridine phosphorylase: INR76_10615.
Uridine => UMP. dGTP + Uridine <=> dGDP + UMP (R01880). Catalysed by uridine kinase: udk.
Uridine => UMP. dTTP + Uridine <=> dTDP + UMP (R02097). Catalysed by uridine kinase: udk.
Uridine => UMP. dCTP + Uridine <=> dCDP + UMP (R02327). Catalysed by uridine kinase: udk.
Uridine => UMP. dUTP + Uridine <=> dUDP + UMP (R02332). Catalysed by uridine kinase: udk.
dUMP => Deoxyuridine. dUMP + H2O <=> Deoxyuridine + Orthophosphate (R02102, EC 3.1.3.5). Catalysed by 5'/3'-nucleotidase: surE.
Deoxyuridine => dUMP. ATP + Deoxyuridine <=> ADP + dUMP (R02099, EC 2.7.1.21). Catalysed by thymidine kinase: INR76_04620.
Deoxyuridine <=> Uracil. Deoxyuridine + Orthophosphate <=> Uracil + 2-Deoxy-D-ribose 1-phosphate (R02484, EC 2.4.2.3). Catalysed by uridine phosphorylase: INR76_10615.
dTMP => Thymidine. dTMP + H2O <=> Thymidine + Orthophosphate (R01569, EC 3.1.3.5). Catalysed by 5'/3'-nucleotidase: surE.
Thymidine => dTMP. ATP + Thymidine <=> ADP + dTMP (R01567, EC 2.7.1.21). Catalysed by thymidine kinase: INR76_04620.
dTTP => dTMP. dTTP + H2O <=> dTMP + Diphosphate (R11323, EC 3.6.1.-). Catalysed by nucleoside triphosphate pyrophosphatase: maf (INR76_11880).
UTP => UMP. UTP + H2O <=> UMP + Diphosphate (R00662, EC 3.6.1.-). Catalysed by nucleoside triphosphate pyrophosphatase: maf.
CTP => CMP. CTP + H2O <=> CMP + Diphosphate (R00515, EC 3.6.1.-). Catalysed by nucleoside triphosphate pyrophosphatase: maf.
Cytidine => CMP. ATP + Cytidine <=> ADP + CMP (R00513, EC 2.7.1.48). Catalysed by uridine kinase: udk.
CMP => Cytidine. CMP + H2O <=> Cytidine + Orthophosphate (R00511, EC 3.1.3.5). Catalysed by 5'/3'-nucleotidase: surE.
Cytidine => CMP. UTP + Cytidine <=> UDP + CMP (R00516). Catalysed by uridine kinase: udk.
CMP <=> CDP. ATP + CMP <=> ADP + CDP (R00512, EC 2.7.4.25). Catalysed by CMP/dCMP kinase: INR76_10410.
dCMP => dUMP. dCMP + H2O <=> dUMP + Ammonia (R01663, EC 3.5.4.12). Catalysed by dCMP deaminase: INR76_05490.
dCMP => Deoxycytidine. dCMP + H2O <=> Deoxycytidine + Orthophosphate (R01664, EC 3.1.3.5). Catalysed by 5'/3'-nucleotidase: surE.
Deoxycytidine => dCMP. ATP + Deoxycytidine <=> ADP + dCMP (R01666, EC 2.7.1.74). Catalysed by deoxyadenosine/deoxycytidine kinase: INR76_01930.
dCMP <=> dCDP. ATP + dCMP <=> ADP + dCDP (R01665, EC 2.7.4.25). Catalysed by CMP/dCMP kinase: INR76_10410.
2'-Deoxy-5-hydroxymethylcytidine-5'-diphosphate => 2'-Deoxy-5-hydroxymethylcytidine-5'-triphosphate. 2'-Deoxy-5-hydroxymethylcytidine-5'-diphosphate + ATP <=> 2'-Deoxy-5-hydroxymethylcytidine-5'-triphosphate + ADP (R00139, EC 2.7.4.6). Catalysed by nucleoside-diphosphate kinase: INR76_13615.
Deoxycytidine => Deoxyuridine. Deoxycytidine + H2O <=> Deoxyuridine + Ammonia (R02485, EC 3.5.4.5). Catalysed by cytidine deaminase: cdd (INR76_06945).
Cytidine => CMP. GTP + Cytidine <=> GDP + CMP (R00517, EC 2.7.1.48). Catalysed by uridine kinase: udk.
Cytidine => CMP. dATP + Cytidine <=> dADP + CMP (R01548). Catalysed by uridine kinase: udk.
Cytidine => Uridine. Cytidine + H2O <=> Uridine + Ammonia (R01878, EC 3.5.4.5). Catalysed by cytidine deaminase: cdd.
Cytidine => CMP. dGTP + Cytidine <=> dGDP + CMP (R02091). Catalysed by uridine kinase: udk.
Cytidine => CMP. dCTP + Cytidine <=> dCDP + CMP (R02371). Catalysed by uridine kinase: udk.
Cytidine => CMP. dUTP + Cytidine <=> dUDP + CMP (R02372). Catalysed by uridine kinase: udk.
3'-UMP => Uridine. 3'-UMP + H2O <=> Uridine + Orthophosphate (R01877, EC 3.1.3.6). Catalysed by 5'/3'-nucleotidase: surE.
3'-CMP => Cytidine. 3'-CMP + H2O <=> Cytidine + Orthophosphate (R02370, EC 3.1.3.6). Catalysed by 5'/3'-nucleotidase: surE.

Modules complete in this genome:
Pyrimidine ribonucleotide biosynthesis, UMP => UDP/UTP,CDP/CTP (M00052)
Deoxyribonucleotide biosynthesis, ADP/GDP/CDP/UDP => dATP/dGTP/dCTP/dUTP (M00053)
